Organism: Folsomia candida. Proteins placed by automatic annotation (unreviewed entries).

Sub-pathway: malonyl-CoA from acetyl-CoA
Step 1 of 1: biotin carboxylase (EC 6.3.4.14); acetyl-CoA carboxylase (EC 6.4.1.2). Genes: Fcan01_12596 (A0A226E6G5)
  N(6)-biotinyl-L-lysyl-[protein] + hydrogencarbonate + ATP = N(6)-carboxybiotinyl-L-lysyl-[protein] + ADP + phosphate + H(+) [RHEA:13501]
  hydrogencarbonate + acetyl-CoA + ATP = malonyl-CoA + ADP + phosphate + H(+) [RHEA:11308]

Pathway: malonyl-CoA biosynthesis (lipid metabolism) in Folsomia candida.
